Tryptophan metabolism - Streptococcus hillyeri
KEGG pathway shil00380
Organism: Streptococcus hillyeri (Prokaryotes > Bacteria > Bacilli > Streptococcus)
Derived from the reference map by orthology, which does not show that the pathway is active here.
Only part of this genome's gene assignments is listed here.
Class: Metabolism > Amino acid metabolism

Reactions:
- 2-Oxoadipate => Glutaryl-CoA. 2-Oxoadipate + CoA + NAD+ <=> Glutaryl-CoA + CO2 + NADH + H+ (R01933, EC 1.2.1.-). Catalysed by dihydrolipoyl dehydrogenase: lpdA (AB6M99_00685).
